Pathway: Ribosome - Vibrio harveyi
KEGG pathway vhr03010
Organism: Vibrio harveyi (Prokaryotes > Bacteria > other Gammaproteobacteria > Vibrio)
Derived from the reference map by orthology, which does not show that the pathway is active here.
Class: Genetic Information Processing > Translation

[Genes]
* AL538_03765: 30S ribosomal protein S1 [K02945]
* rpsB (AL538_05475): 30S ribosomal protein S2 [K02967]
* AL538_10855: 30S ribosomal protein S3 [K02982]
* AL538_10945: 30S ribosomal protein S4 [K02986]
* AL538_10910: 30S ribosomal protein S5 [K02988]
* AL538_07735: 30S ribosomal protein S6 [K02990]
* AL538_07895: 30S ribosomal protein S7 [K02992]
* AL538_10895: 30S ribosomal protein S8 [K02994]
* AL538_11540: 30S ribosomal protein S9 [K02996]
* AL538_10820: 30S ribosomal protein S10 [K02946]
* AL538_10940: 30S ribosomal protein S11 [K02948]
* AL538_07900: 30S ribosomal protein S12 [K02950]
* AL538_10935: 30S ribosomal protein S13 [K02952]
* AL538_10890: 30S ribosomal protein S14 [K02954]
* AL538_06160: 30S ribosomal protein S15 [K02956]
* AL538_06555: 30S ribosomal protein S16 [K02959]
* AL538_10870: 30S ribosomal protein S17 [K02961]
* rpsR (AL538_07730): 30S ribosomal protein S18 [K02963]
* AL538_10845: 30S ribosomal protein S19 [K02965]
* AL538_11980: 30S ribosomal protein S20 [K02968]
* AL538_11385: 30S ribosomal protein S21 [K02970]
* AL538_08670: 50S ribosomal protein L1 [K02863]
* AL538_10840: 50S ribosomal protein L2 [K02886]
* AL538_10825: 50S ribosomal protein L3 [K02906]
* AL538_10830: 50S ribosomal protein L4 [K02926]
* AL538_10885: 50S ribosomal protein L5 [K02931]
* AL538_10900: 50S ribosomal protein L6 [K02933]
* AL538_08660: 50S ribosomal protein L7/L12 [K02935]
* AL538_07725: 50S ribosomal protein L9 [K02939]
* AL538_08665: 50S ribosomal protein L10 [K02864]
* rplK (AL538_08675): 50S ribosomal protein L11 [K02867]
* AL538_11535: 50S ribosomal protein L13 [K02871]
* AL538_10875: 50S ribosomal protein L14 [K02874]
* AL538_10920: 50S ribosomal protein L15 [K02876]
* AL538_10860: 50S ribosomal protein L16 [K02878]
* rplQ (AL538_10955): 50S ribosomal protein L17 [K02879]
* AL538_10905: 50S ribosomal protein L18 [K02881]
* AL538_06540: 50S ribosomal protein L19 [K02884]
* AL538_02115: 50S ribosomal protein L20 [K02887]
* rplU (AL538_11155): 50S ribosomal protein L21 [K02888]
* AL538_10850: 50S ribosomal protein L22 [K02890]
* AL538_10835: 50S ribosomal protein L23 [K02892]
* AL538_10880: 50S ribosomal protein L24 [K02895]
* AL538_16165: 50S ribosomal protein L25 [K02897]
* AL538_11160: 50S ribosomal protein L27 [K02899]
* AL538_10525: 50S ribosomal protein L28 [K02902]
* AL538_10865: 50S ribosomal protein L29 [K02904]
* AL538_10915: 50S ribosomal protein L30 [K02907]
* AL538_10815: 50S ribosomal protein L31 [K02909]
* AL538_05570: type B 50S ribosomal protein L31 [K02909]
* AL538_03915: 50S ribosomal protein L32 [K02911]
* rpmG (AL538_10530): 50S ribosomal protein L33 [K02913]
* rpmH (AL538_09670): 50S ribosomal protein L34 [K02914]
* AL538_02120: 50S ribosomal protein L35 [K02916]
* AL538_10930: 50S ribosomal protein L36 [K02919]
* AL538_28025: 50S ribosomal protein L36 [K02919]
* AL538_07630: 16S ribosomal RNA [K01977]
* AL538_07645: 16S ribosomal RNA [K01977]
* AL538_08525: 16S ribosomal RNA [K01977]
* AL538_08540: 16S ribosomal RNA [K01977]
* AL538_08780: 16S ribosomal RNA [K01977]
* AL538_09790: 16S ribosomal RNA [K01977]
* AL538_12130: 16S ribosomal RNA [K01977]
* AL538_20330: 16S ribosomal RNA [K01977]
* AL538_09395: 16S ribosomal RNA [K01977]
* AL538_07170: 16S ribosomal RNA [K01977]
* AL538_08800: 16S ribosomal RNA [K01977]
* AL538_09190: 16S ribosomal RNA [K01977]
* AL538_07640: 23S ribosomal RNA [K01980]
* AL538_08760: 23S ribosomal RNA [K01980]
* AL538_20355: 23S ribosomal RNA [K01980]
* AL538_07615: 23S ribosomal RNA [K01980]
* AL538_09370: 23S ribosomal RNA [K01980]
* AL538_08535: 23S ribosomal RNA [K01980]
* AL538_07155: 23S ribosomal RNA [K01980]
* AL538_08510: 23S ribosomal RNA [K01980]
* AL538_08790: 23S ribosomal RNA [K01980]
* AL538_09175: 23S ribosomal RNA [K01980]
* AL538_09810: 23S ribosomal RNA [K01980]
* AL538_12145: 23S ribosomal RNA [K01980]
* rrf (AL538_07610): 5S ribosomal RNA [K01985]
* rrf (AL538_08530): 5S ribosomal RNA [K01985]
* rrf (AL538_08755): 5S ribosomal RNA [K01985]
* rrf (AL538_08785): 5S ribosomal RNA [K01985]
* rrf (AL538_09170): 5S ribosomal RNA [K01985]
* rrf (AL538_09365): 5S ribosomal RNA [K01985]
* rrf (AL538_09815): 5S ribosomal RNA [K01985]
* rrf (AL538_12150): 5S ribosomal RNA [K01985]
* rrf (AL538_20360): 5S ribosomal RNA [K01985]
* rrf (AL538_07150): 5S ribosomal RNA [K01985]
* rrf (AL538_07635): 5S ribosomal RNA [K01985]
* rrf (AL538_08505): 5S ribosomal RNA [K01985]
* rrf (AL538_07140): 5S ribosomal RNA [K01985]
